Organism: Macrococcoides goetzii. Proteins placed by automatic annotation (unreviewed entries).

Member: ribonucleoside-diphosphate reductase (EC 1.17.4.1). Genes: nrdF (BFS35_008525, A0A395G8Y6), BFS35_008530 (A0A395G8Y8)
  a 2'-deoxyribonucleoside 5'-diphosphate + [thioredoxin]-disulfide + H2O = a ribonucleoside 5'-diphosphate + [thioredoxin]-dithiol [RHEA:23252]

Pathway: DNA replication (genetic information processing) in Macrococcoides goetzii.
